Pyridoxal phosphate biosynthesis in Desulfotomaculum nigrificans CO-1-SRB

Genome GCF_000214435.1 (Clostridia); 3 of 8 orthologous groups present.

- dxs, Deoxyxylulose-5-phosphate synthase (COG1154; EC 2.2.1.7): DESCA_RS10830 (WP_013810548.1, 639 aa)
- SNZ1, Pyridoxal 5'-phosphate synthase subunit PdxS (COG0214; EC 4.3.3.6): DESCA_RS00075 (WP_003545758.1, 294 aa), DESCA_RS12735 (WP_003540497.1, 294 aa)
- SNZ2, Pyridoxal 5'-phosphate synthase subunit PdxT (glutamine amidotransferase) (COG0311; EC 4.3.3.6): DESCA_RS00080 (WP_003545757.1, 194 aa)
Not found in this genome: PdxB (COG1052), pdxA (COG1995), pdxJ (COG0854), pdxK (COG2240), pdxH (COG0259)
